L-proline biosynthesis in Dyadobacter jejuensis

Class: Amino-acid biosynthesis. Proteins placed by automatic annotation (unreviewed entries).

Sub-pathway: L-glutamate 5-semialdehyde from L-glutamate
Step 2 of 2: glutamate-5-semialdehyde dehydrogenase (EC 1.2.1.41). Genes: proA (CLV98_101479, A0A316AS17)
  L-glutamate 5-semialdehyde + phosphate + NADP(+) = L-glutamyl 5-phosphate + NADPH + H(+) [RHEA:19541]

Sub-pathway: L-proline from L-glutamate 5-semialdehyde
Step 1 of 1: pyrroline-5-carboxylate reductase (EC 1.5.1.2). Genes: proC (CLV98_101292, A0A316ARX9)
  L-proline + NAD(+) = (S)-1-pyrroline-5-carboxylate + NADH + 2 H(+) [RHEA:14105]
  L-proline + NADP(+) = (S)-1-pyrroline-5-carboxylate + NADPH + 2 H(+) [RHEA:14109]

Not placed at a step:
Other members. Genes: CLV98_11619 (A0A316ACX2)
